Ribosome - Mycobacterium stomatepiae
KEGG pathway msto03010
Organism: Mycobacterium stomatepiae (Prokaryotes > Bacteria > Actinomycetota > Mycobacterium)
Derived from the reference map by orthology, which does not show that the pathway is active here.
Class: Genetic Information Processing > Translation

Genes
* rplA (MSTO_30070): large subunit ribosomal protein L1 [K02863]
* rplJ (MSTO_29830): large subunit ribosomal protein L10 [K02864]
* rplK (MSTO_30080): large subunit ribosomal protein L11 [K02867]
* rplM (MSTO_27920): large subunit ribosomal protein L13 [K02871]
* rplN (MSTO_28750): large subunit ribosomal protein L14 [K02874]
* rplO (MSTO_28660): large subunit ribosomal protein L15 [K02876]
* rplP (MSTO_28850): large subunit ribosomal protein L16 [K02878]
* MSTO_28060: large subunit ribosomal protein L17 [K02879]
* rplR (MSTO_28690): large subunit ribosomal protein L18 [K02881]
* rplS (MSTO_17990): large subunit ribosomal protein L19 [K02884]
* rplT (MSTO_10450): large subunit ribosomal protein L20 [K02887]
* rplU (MSTO_56560): large subunit ribosomal protein L21 [K02888]
* MSTO_28870: large subunit ribosomal protein L22 [K02890]
* rplW (MSTO_28900): large subunit ribosomal protein L23 [K02892]
* rplX (MSTO_28740): large subunit ribosomal protein L24 [K02895]
* rplY (MSTO_50610): large subunit ribosomal protein L25 [K02897]
* rpmA (MSTO_56570): large subunit ribosomal protein L27 [K02899]
* MSTO_18690: large subunit ribosomal protein L28 [K02902]
* rpmB2 (MSTO_37230): large subunit ribosomal protein L28 [K02902]
* rpmC (MSTO_28840): large subunit ribosomal protein L29 [K02904]
* rplC (MSTO_28920): large subunit ribosomal protein L3 [K02906]
* rpmD (MSTO_28670): large subunit ribosomal protein L30 [K02907]
* rpmE_1 (MSTO_50050): large subunit ribosomal protein L31 [K02909]
* rpmE_2 (MSTO_54180): large subunit ribosomal protein L31 [K02909]
* rpmF (MSTO_49780): large subunit ribosomal protein L32 [K02911]
* rpmG2 (MSTO_30140): large subunit ribosomal protein L33 [K02913]
* rpmG1 (MSTO_37240): large subunit ribosomal protein L33 [K02913]
* rpmH (MSTO_39670): large subunit ribosomal protein L34 [K02914]
* rpmI (MSTO_10460): large subunit ribosomal protein L35 [K02916]
* rplD (MSTO_28910): large subunit ribosomal protein L4 [K02926]
* rplE (MSTO_28730): large subunit ribosomal protein L5 [K02931]
* rplF (MSTO_28700): large subunit ribosomal protein L6 [K02933]
* rplL (MSTO_29820): large subunit ribosomal protein L7/L12 [K02935]
* rplI (MSTO_38800): large subunit ribosomal protein L9 [K02939]
* rpsA (MSTO_10760): small subunit ribosomal protein S1 [K02945]
* rpsJ (MSTO_28930): small subunit ribosomal protein S10 [K02946]
* rpsK (MSTO_28090): small subunit ribosomal protein S11 [K02948]
* rpsL (MSTO_29600): small subunit ribosomal protein S12 [K02950]
* rpsM (MSTO_28100): small subunit ribosomal protein S13 [K02952]
* rpsZ (MSTO_28720): small subunit ribosomal protein S14 [K02954]
* rpsN (MSTO_37250): small subunit ribosomal protein S14 [K02954]
* rpsO (MSTO_16580): small subunit ribosomal protein S15 [K02956]
* MSTO_18040: small subunit ribosomal protein S16 [K02959]
* rpsQ (MSTO_28830): small subunit ribosomal protein S17 [K02961]
* rpsR.2 (MSTO_37260): small subunit ribosomal protein S18 [K02963]
* rpsR (MSTO_38810): small subunit ribosomal protein S18 [K02963]
* rpsS (MSTO_28880): small subunit ribosomal protein S19 [K02965]
* rpsB (MSTO_17710): small subunit ribosomal protein S2 [K02967]
* rpsT (MSTO_57090): 30S ribosomal protein S20 [K02968]
* rpsC (MSTO_28860): small subunit ribosomal protein S3 [K02982]
* rpsD (MSTO_28080): small subunit ribosomal protein S4 [K02986]
* rpsE (MSTO_28680): small subunit ribosomal protein S5 [K02988]
* rpsF (MSTO_38830): small subunit ribosomal protein S6 [K02990]
* rpsG (MSTO_29590): small subunit ribosomal protein S7 [K02992]
* rpsH (MSTO_28710): small subunit ribosomal protein S8 [K02994]
* rpsI (MSTO_27910): small subunit ribosomal protein S9 [K02996]
